Glutathione biosynthesis in Thryothorus ludovicianus

Class: Sulfur metabolism. Proteins placed by automatic annotation (unreviewed entries).

Sub-pathway: glutathione from L-cysteine and L-glutamate
Step 1 of 2: glutamate--cysteine ligase (EC 6.3.2.2). Genes: Gclc (THRLUD_R06278, A0A7K7Y692)
  L-cysteine + L-glutamate + ATP = gamma-L-glutamyl-L-cysteine + ADP + phosphate + H(+) [RHEA:13285]

Not placed at a step:
Other members. Genes: Gclm (THRLUD_R13002, A0A7K7YGG2)
